Organism: Neptunomonas japonica JAMM 1380. Proteins placed by automatic annotation (unreviewed entries).

Member: apolipoprotein N-acyltransferase (EC 2.3.1.269). Genes: lnt (NEJAP_0529, A0A7R6SUL7)
  N-terminal S-1,2-diacyl-sn-glyceryl-L-cysteinyl-[lipoprotein] + a glycerophospholipid = N-acyl-S-1,2-diacyl-sn-glyceryl-L-cysteinyl-[lipoprotein] + a 2-acyl-sn-glycero-3-phospholipid + H(+) [RHEA:48228]

Pathway: lipoprotein biosynthesis (N-acyl transfer) (protein modification) in Neptunomonas japonica JAMM 1380.
